Organism: Winogradskyella ouciana. Proteins placed by automatic annotation (unreviewed entries).

Other members. Genes: F1003_08295 (A0A7K1GCC3)

Pathway: DNA replication (genetic information processing) in Winogradskyella ouciana.
